Heme biosynthesis in Schleiferilactobacillus harbinensis NSMJ42

Genome GCF_008694105.1 (Bacilli); 3 of 14 orthologous groups present.

- GlnS, Glutamyl-tRNA synthetase (COG0008; EC 6.1.1.17): FMM01_RS01800 (WP_063516466.1, 503 aa)
- HemN, Coproporphyrinogen III oxidase, SAM-dependent (COG0635; EC 1.3.98.3): FMM01_RS05105 (WP_150391831.1, 381 aa)
- FldA, Protoporphyrinogen IX dehydrogenase (menaquionone) (COG0716; EC 1.3.5.3): FMM01_RS00840 (WP_063516410.1, 161 aa), FMM01_RS00950 (WP_027827605.1, 150 aa)
Not found in this genome: HemA (COG0373), HemL (COG0001), HemB (COG0113), HemC (COG0181), HemD (COG1587), HemE (COG0407), HemF (COG0408), HemY (COG1232), HemJ (COG1981), HemH (COG0276), CysG2 (COG1648)
